AGORA2 Bradyrhizobium japonicum WSM2793: Butanoate metabolism
Organism: Bradyrhizobium japonicum WSM2793
10 reactions and 32 genes.

- Acetoacetyl-CoA + Acetate <-> Acetoacetate + Acetyl-CoA in the cytosol. Acetyl-CoA:acetoacetyl-CoA transferase, reversible (EC 2.8.3.8), encoded by A3AS_RS0120825 and unknown gene.
- (R)-3-hydroxybutyrate + NAD+ <-> Acetoacetate + H+ + NADH in the cytosol. (R)-3-Hydroxybutanoate:NAD+ oxidoreductase (EC 1.1.1.30), encoded by A3AS_RS0138145 or A3AS_RS0126835 or A3AS_RS0128430 or A3AS_RS0108785 or A3AS_RS0116755 or A3AS_RS0116785 or A3AS_RS0100415.
- Acetate + Butanoyl-CoA <-> Acetyl-CoA + Butyrate in the cytosol. Acetyl-CoA:butyrate-CoA transferase, reversible (EC 2.8.3.8), encoded by unknown gene and A3AS_RS0120825.
- H+ + trans-Hex-2-enoyl-CoA + NADH <-> Hexanoyl-CoA (n-C6:0CoA) + NAD+ in the cytosol. acyl-CoA dehydrogenase (hexanoyl-CoA) (EC 1.3.8.1), encoded by A3AS_RS0122710 or A3AS_RS0103495 or A3AS_RS0103490.
- Hydroxymethylglutaryl-CoA -> Acetoacetate + Acetyl-CoA in the cytosol. Hydroxymethylglutaryl-CoA lyase (EC 4.1.3.4), encoded by A3AS_RS0137620 or A3AS_RS0137625 or A3AS_RS0115525 or A3AS_RS0140520.
- D-Malate + NAD+ -> CO2 + NADH + Pyruvate in the cytosol. malate decarboxylating oxidoreductase (decarboxylating) (EC 1.1.1.83), encoded by (A3AS_RS0121660 or A3AS_RS0100350) and (A3AS_RS0100350 or A3AS_RS0121660).
- Acetoacetyl-CoA + H+ + NADPH -> (S)-3-hydroxybutanoyl-CoA(4-) + NADP+ in the cytosol. acetoacetyl-CoA reductase reversible, encoded by A3AS_RS0127465 or A3AS_RS0119420 or A3AS_RS0103755.
- (S)-3-hydroxybutanoyl-CoA(4-) <-> (R)-3-hydroxybutanoyl-CoA(4-) in the cytosol. (S)-3-Hydroxybutanoyl-coa[c] 3-epimerase (EC 5.1.2.3), encoded by A3AS_RS0141220 or A3AS_RS0117230 or A3AS_RS0104295.
- crotonoyl-CoA(4-) + H+ + NADH <-> Butanoyl-CoA + NAD+ in the cytosol. acyl-CoA dehydrogenase (butanoyl-CoA) (EC 1.3.8.1), encoded by (A3AS_RS0103490 or A3AS_RS0103495 or A3AS_RS0122710) or (A3AS_RS0105565 or A3AS_RS0115535 or A3AS_RS0102500 or A3AS_RS0141210 or A3AS_RS0106510 or A3AS_RS0136485 or A3AS_RS0104820 or A3AS_RS0108765).
- Butanoyl-CoA + FAD -> crotonoyl-CoA(4-) + FADH2 in the cytosol. acyl-CoA dehydrogenase (butanoyl-CoA), encoded by A3AS_RS0140505.